One subsystem of Gut microbiome atlas model msp_1305, a genome-scale metabolic model of unclassified Lachnoclostridium (metagenomic species pangenome msp_1305): 3 reactions.
The model file names no subsystems; reactions are grouped by the subsystem or pathway that their identifiers have in BiGG, VMH, KEGG or MetaCyc, so a group may be only a fragment of its pathway.

1. acyl-CoA:sn-glycerol-3-phosphate 1-O-acyltransferase, EC 2.3.1.15
   Glycerol-3-phosphate + Acyl-CoA -> CoA + 1-Acyl-sn-glycerol 3-phosphate  (cytosol)

2. 1-acylglycerol-3-phosphate O-acyltransferase, EC 2.3.1.51
   1-Acyl-sn-glycerol 3-phosphate + Acyl-CoA -> CoA + 1,2-diacyl-sn-glycerol 3-phosphate  (cytosol)

3. Digalactosyl-diacylglycerol galactohydrolase, EC 3.2.1.22
   H2O + DGDG -> Galactose + MGDG  (cytosol)

Subsystem: Glycerolipid metabolism